CRISPR-Cas system in Sutterella megalosphaeroides 6FBBBH3

Genome GCF_003609995.1 (Betaproteobacteria); 13 of 46 orthologous groups present.

- Cas3, CRISPR-Cas type I system-associated endonuclease/helicase Cas3 (COG1203): S6FBBBH3_RS08425 (WP_120177877.1, 815 aa)
- Csm5, CRISPR-Cas system type III CSM-effector complex subunit Csm5, RAMP superfamily Cas7 group (COG1332): S6FBBBH3_RS04945 (WP_123957641.1, 377 aa)
- Csm3, CRISPR-Cas system type III CSM-effector complex subunit Csm3, RAMP superfamily Cas7 group (COG1337): S6FBBBH3_RS04935 (WP_120176691.1, 234 aa)
- Cas10, CRISPR/Cas system-associated protein Cas10, large subunit of type III CRISPR-Cas systems, contains HD superfamily nuclease domain (COG1353): S6FBBBH3_RS04925 (WP_170143822.1, 873 aa)
- Csm2, CRISPR-Cas system type III CSM-effector complex small subunit Csm2 (COG1421): S6FBBBH3_RS04930 (WP_120176690.1, 143 aa)
- Cas1, CRISPR-Cas system-associated integrase Cas1 (COG1518): S6FBBBH3_RS04960 (WP_120176696.1, 321 aa), S6FBBBH3_RS08395 (WP_120177875.1, 285 aa)
- Csm4, CRISPR-Cas system type III CSM-effector complex subunit Csm4, RAMP superfamily Cas5 group (COG1567): S6FBBBH3_RS04940 (WP_120176692.1, 312 aa)
- Cas5, CRISPR/Cas system-associated protein Cas5, RAMP superfamily (COG1688): S6FBBBH3_RS08400 (WP_120177876.1, 235 aa)
- Csa3, CRISPR-associated protein Csa3, CARF domain (COG3415): S6FBBBH3_RS03885 (WP_170143809.1, 100 aa)
- Cas6a, CRISPR/Cas system endoribonuclease Cas6, RAMP superfamily (COG5551): S6FBBBH3_RS04950 (WP_170143823.1, 232 aa)
- Cas6e, CRISPR-Cas system endoribonuclease Cas6e, RAMP superfamily (COG5934): S6FBBBH3_RS08405 (WP_120177321.1, 343 aa)
- Cas8e, CRISPR-Cas system type I-E effector complex large subunit Cas8e (COG5942): S6FBBBH3_RS08420 (WP_120177324.1, 485 aa)
- Cse2gr11, CRISPR-Cas system type I-E effector complex small subunit Cse2 (COG5949): S6FBBBH3_RS08415 (WP_120177323.1, 175 aa)
Not found in this genome: Cmr4 (COG1336), Cas2 (COG1343), Cmr1 (COG1367), Cas4 (COG1468), Csx1 (COG1517), Cas6 (COG1583), Cmr6 (COG1604), Cmr3 (COG1769), Cas7 (COG1857), Cas3 (COG2254), Cmr5 (COG3337), Cas9 (COG3513), Cas7 (COG3649), Csm6 (COG4006), Cas4 (COG4343), Cas10d (COG5930), Cas12a (COG5931), Cas3f (COG5932), Cas5f (COG5933), Cas6f (COG5935), Cas7f (COG5936), Cas8a4 (COG5937), Cas8b1 (COG5938), Cas8b2 (COG5939), Cas8b3 (COG5940), Cas8c (COG5941), Cas8f (COG5943), Cas8g1 (COG5944), Csb1gr7 (COG5945), Csb5gr5 (COG5946), Csc1gr5 (COG5947), Csc2gr7 (COG5948), Csx10gr5 (COG5950)
